Organism: Fragaria vesca
Source: MapMan bin assignment (PLAZA 5.0)

Polypeptide (10):
FvH4_1g01840, FvH4_1g23211, FvH4_1g23231, FvH4_1g23250, FvH4_4g29040, FvH4_4g29280, FvH4_5g00070, FvH4_5g13290, FvH4_5g17662, FvH4_7g11140

Receptor (6):
FvH4_3g42190, FvH4_2g19620, FvH4_5g05780, FvH4_2g14410, FvH4_4g05730, FvH4_2g13450

MapMan bin: Phytohormone action > signalling peptides > NCRP (non-cysteine-rich-peptide) category > GLV/RGF/CLEL-peptide activity
Identifier: 11.10.1.8
Parent bin: Phytohormone action > signalling peptides > NCRP (non-cysteine-rich-peptide) category
Child terms with annotated genes: Phytohormone action > signalling peptides > NCRP (non-cysteine-rich-peptide) category > GLV/RGF/CLEL-peptide activity > RGF-precursor polypeptide (10); Phytohormone action > signalling peptides > NCRP (non-cysteine-rich-peptide) category > GLV/RGF/CLEL-peptide activity > RGF-peptide receptor (RGFR) (6)
